Organism: Treponema peruense. Proteins placed by automatic annotation (unreviewed entries).

Sub-pathway: L-tryptophan from chorismate
Step 2 of 5: anthranilate phosphoribosyltransferase (EC 2.4.2.18). Genes: trpD (IWA51_10755, A0A7T3RCQ2)
  N-(5-phospho-beta-D-ribosyl)anthranilate + diphosphate = 5-phospho-alpha-D-ribose 1-diphosphate + anthranilate [RHEA:11768]
Step 4 of 5: indole-3-glycerol-phosphate synthase (EC 4.1.1.48); phosphoribosylanthranilate isomerase (EC 5.3.1.24). Genes: trpF (IWA51_10760, A0A7T3RCN6)
  1-(2-carboxyphenylamino)-1-deoxy-D-ribulose 5-phosphate + H(+) = (1S,2R)-1-C-(indol-3-yl)glycerol 3-phosphate + CO2 + H2O [RHEA:23476]
  N-(5-phospho-beta-D-ribosyl)anthranilate = 1-(2-carboxyphenylamino)-1-deoxy-D-ribulose 5-phosphate [RHEA:21540]
Step 5 of 5: tryptophan synthase (EC 4.2.1.20). Genes: trpA (IWA51_10770, A0A7T3RCV3), trpB (IWA51_10765, A0A7T3RCW0)
  (1S,2R)-1-C-(indol-3-yl)glycerol 3-phosphate + L-serine = D-glyceraldehyde 3-phosphate + L-tryptophan + H2O [RHEA:10532]

Pathway: L-tryptophan biosynthesis (amino-acid biosynthesis) in Treponema peruense.
